Dafachronic acid biosynthesis in Onychostoma macrolepis

Class: Steroid hormone biosynthesis. Proteins placed by automatic annotation (unreviewed entries).

Member: cholesterol 7-desaturase (EC 1.14.19.21). Genes: G5714_020821 (A0A7J6BVL2)
  cholesterol + NADH + O2 + H(+) = 7-dehydrocholesterol + NAD(+) + 2 H2O [RHEA:51644]
  cholesterol + NADPH + O2 + H(+) = 7-dehydrocholesterol + NADP(+) + 2 H2O [RHEA:45024]
